One carbon pool by folate in Haemophilus quentini (metagenomic species pangenome msp_1785)
Subsystem of Gut microbiome atlas model msp_1785, a genome-scale metabolic model of Haemophilus quentini (metagenomic species pangenome msp_1785). It holds 12 reactions.
The model file names no subsystems; reactions are grouped by the subsystem or pathway that their identifiers have in BiGG, VMH, KEGG or MetaCyc, so a group may be only a fragment of its pathway.

1. 5,6,7,8-Tetrahydrofolate:NAD+ oxidoreductase (rxn00684), EC 1.5.1.3
   NADH + H+ + Dihydrofolate → NAD + Tetrahydrofolate  (cytosol)

2. dihydrofolate reductase (rxn12649), EC 1.5.1.3
   2 NADP + Tetrahydrofolate → 2 NADPH + 2 H+ + Folate  (cytosol)

3. 5,6,7,8-Tetrahydrofolate:NAD+ oxidoreductase (rxn14120), EC 1.5.1.3
   2 NAD + Tetrahydrofolate ⇌ 2 NADH + 2 H+ + Folate  (cytosol)

4. 5,6,7,8-Tetrahydrofolate:NADP+ oxidoreductase (rxn00686), EC 1.5.1.3
   NADPH + H+ + Dihydrofolate → NADP + Tetrahydrofolate  (cytosol)

5. 5,10-methylenetetrahydrofolate:NADP+ oxidoreductase (rxn00907), EC 1.5.1.5
   NADP + 5-10-Methylenetetrahydrofolate ⇌ NADPH + 5-10-Methenyltetrahydrofolate  (cytosol)

6. 5,10-Methenyltetrahydrofolate 5-hydrolase(decyclizing) (rxn01211), EC 3.5.4.9, 6.3.4.3
   H2O + 5-10-Methenyltetrahydrofolate ⇌ H+ + 10-Formyltetrahydrofolate  (cytosol)

7. 10-Formyltetrahydrofolate:L-methionyl-tRNA N-formyltransferase (rxn06538), EC 2.1.2.9
   10-Formyltetrahydrofolate + L-Methionyl-tRNA → H+ + Tetrahydrofolate + N-Formylmethionyl-tRNA  (cytosol)

8. rxn03005, EC 2.1.2.2
   H2O + 5-10-Methenyltetrahydrofolate + GAR → 2 H+ + Tetrahydrofolate + N-Formyl-GAR  (cytosol)

9. Dihydrofolate:NAD+ oxidoreductase (rxn01601), EC 1.5.1.3
   NAD + Dihydrofolate → NADH + H+ + Folate  (cytosol)

10. Dihydrofolate:NADP+ oxidoreductase (rxn01602), EC 1.5.1.3
   NADP + Dihydrofolate → NADPH + H+ + Folate  (cytosol)

11. 5-Formyltetrahydrofolate cyclo-ligase (ADP-forming) (rxn01653), EC 6.3.3.2
   ATP + 5-Formyltetrahydrofolate → ADP + Phosphate + 5-10-Methenyltetrahydrofolate  (cytosol)

12. 5-methyltetrahydrofolate:NAD+ oxidoreductase (rxn04954), EC 1.5.1.20
   NADH + H+ + 5-10-Methylenetetrahydrofolate → NAD + 5-Methyltetrahydrofolate  (cytosol)